A KEGG organism pathway
Organism: Equus przewalskii (Przewalski's horse) (Eukaryotes > Animals > Mammals > Perissodactyla)
Projected from a reference pathway through KEGG orthologs, so not all of it need apply to this organism.

## Interactions and regulation (reference wiring, genes placed by orthology)
- The complex of WASF1 + ABI2 + BRK1 + NCKAP1/NCKAP1L + CYFIP2 activates ARPC5 group (ARPC5, ARPC5L, ARPC4, ARPC3, ARPC1A, ARPC1B, ACTR3B, ACTR3, ACTR2, ARPC2).
- ARPC5 group activates ACTB/ACTG1/139074315 [ACTB_G1].
- WNT16 group (WNT16, WNT4, WNT1, WNT2B, WNT2, WNT3, WNT3A, WNT5B, WNT5A, WNT6, WNT7A, WNT7B, WNT8B, WNT8A, WNT10B, WNT10A, WNT11, WNT9B, WNT9A) activates the complex of LRP6/LRP5 + FZD10 group (FZD10, FZD9, FZD2, FZD5, FZD8, FZD3, FZD1, FZD7, FZD4, FZD6).
- The complex of LRP6/LRP5 + FZD10 group activates DVL1/DVL3/DVL2.
- DVL1/DVL3/DVL2 inhibits the complex of GSK3B + AXIN1/AXIN2 + APC2/APC.
- CDH2 group (CDH2, CDH3, CDH4, CDH5, CDH7, CDH8, CDH10, CDH11, CDH12, CDH15, CDH16, CDH17, CDH18, CDH20, CDH19, CDH26, CDH22, CDH1, 103549411 [CDH23]) dissociates from CTNND1/CTNND2 and CTNNB1.
- CTNND1/CTNND2 activates VAV1/VAV3/VAV2.
- CTNND1/CTNND2 inhibits RHOA.
- VAV1/VAV3/VAV2 activates CDC42 and RAC1 group (RAC1, RAC2, RAC3, 103552260 [RAC1]).
- RHOA activates ROCK1/ROCK2.
- ROCK1/ROCK2 indirectly activates CHUK/IKBKB/IKBKG.
- CHUK/IKBKB/IKBKG phosphorylates NFKBIA.
- NFKBIA dissociates from the complex of NFKB1 + RELA.
- CTNNB1 indirectly activates CTNNB1.
- CTNNB1 dissociates from CTNNA1/CTNNA3/CTNNA2.
- CTNNB1 activates the complex of LEF1 group (LEF1, TCF7, TCF7L2, TCF7L1) + CREBBP/EP300.
- CTNNA1/CTNNA3/CTNNA2 inhibits CHUK/IKBKB/IKBKG.
- GSK3B inhibits CTNNB1 by phosphorylation.
- The complex of PCDHB5/103550682 [PCDHB] + PCDHGB7 inhibits PTK2B and PTK2.
- PTK2B inhibits RAC1 group.
- PTK2B inhibits GSK3B by phosphorylation.
- RAC1 group activates WASF1.
- PCDHGB7 inhibits CTNNB1.
- AXIN1/AXIN2 activates the complex of GSK3B + APC2/APC + CSNK1A1.
- PPP1R1B inhibits PPP1CC/PPP1CB/PPP1CA.
- CDH2 group binds CTNNB1, JUP and CTNND1/CTNND2.
- CDH2 group activates EGFR/ERBB2, FGFR1, MET, FLT4/KDR, IGF1R and PDGFRA/PDGFRB.
- CTNND1/CTNND2 activates ARHGAP35.
- ARHGAP35 inhibits RHOA.
- JUP binds CTNNA1/CTNNA3/CTNNA2.
- CTNNA1/CTNNA3/CTNNA2 binds WTIP group (WTIP, LIMD1, AJUBA, 103562970 [AJUBA]), ACTB/ACTG1/139074315 [ACTB_G1] and FMN1 group (FMN1, AFDN, LIMA1, TJP1, VCL, ACTN4, ACTN1).
- CTNNA1/CTNNA3/CTNNA2 activates the complex of WWC1 + NF2.
- WTIP group indirectly activates the complex of TEAD1 group (TEAD1, TEAD3, TEAD2, TEAD4) + YAP1/WWTR1.
- WTIP group inhibits the complex of LATS2/LATS1 + MOB1A/MOB1B.
- The complex of LATS2/LATS1 + MOB1A/MOB1B inhibits the complex of TEAD1 group + YAP1/WWTR1 by phosphorylation.
- FMN1 group binds ACTB/ACTG1/139074315 [ACTB_G1].
- CTNNB1 binds CTNNA1/CTNNA3/CTNNA2.
- WWC1 activates the complex of LATS2/LATS1 + MOB1A/MOB1B.
- NF2 activates the complex of SAV1 + STK3.
- The complex of SAV1 + STK3 activates LATS2/LATS1 by phosphorylation.
- PCDH20 group (PCDH20, PCDH1, PCDH9, PCDH7, PCDH11X) inhibits PPP1CC/PPP1CB/PPP1CA and CTNNB1.
- PCDH12 group (PCDH12, PCDH10, PCDH18, PCDH19, PCDH17, 103544028 [PCDH12_17_18]) indirectly activates the complex of GSK3B + APC2/APC + CSNK1A1.
- PCDH12 group activates TAOK2/TAOK1/TAOK3.
- PCDH12 group binds CDH2/CDH11.
- TAOK2/TAOK1/TAOK3 activates MAP2K3 by phosphorylation.
- MAP2K3 activates MAPK12 group (MAPK12, MAPK11, MAPK13, MAPK14) by phosphorylation.
- MAPK12 group activates the complex of CDH2 + PCDH12 group + TAOK2/TAOK1/TAOK3.
- EGFR/ERBB2 indirectly activates RRAS2 group (RRAS2, MRAS, HRAS, KRAS, NRAS, RRAS, 139085032 [KRAS]).
- RRAS2 group activates RAF1.
- RAF1 activates MAP2K1/MAP2K2 by phosphorylation.
- MAP2K1/MAP2K2 activates MAPK3/MAPK1 by phosphorylation.
- PCDH12 group binds CDH2 and the complex of WASF1 + ABI2 + BRK1 + NCKAP1/NCKAP1L + CYFIP2.
- The complex of WASF1 + ABI2 + BRK1 + NCKAP1/NCKAP1L + CYFIP2 activates ARPC5 group.
- ACTB/ACTG1/139074315 [ACTB_G1] indirectly activates CDH2 and GABRR3 group (GABRR3, GABRR1, GABRR2, GABRA6, GABRA4, GABRA1, GABRA2, GABRA5, GABRB2, GABRB1, GABRB3, GABRD, GABRE, GABRG3, GABRG2, GABRG1, GABRP, GABRQ).
- PCDH12 group binds GABRR3 group.
- DSG1 binds ERBIN.
- ERBIN inhibits SHOC2.
- SHOC2 activates RRAS2 group.
- DSG3 binds PKP1.
- PKP1 inhibits the complex of YWHAQ group (YWHAQ, YWHAZ, YWHAB, YWHAE, YWHAG, YWHAH) + YAP1/WWTR1.
- PKP2 indirectly activates YAP1/WWTR1.
- 103549411 [CDH23] binds USH1C/USH1G.
- USH1C/USH1G binds MYO1F group (MYO1F, MYO1C, MYO1H, MYO1B, MYO1E, MYO1G, MYO1D, MYO1A, MYO7A).
- WNT16 group activates the complex of LRP6/LRP5 + FZD10 group.
- The complex of LRP6/LRP5 + FZD10 group indirectly activates CTNNB1.
- CTNNB1 activates the complex of LEF1 group + CREBBP/EP300.
- The complex of DSG4 group (DSG4, DSG1, DSG2, DSG3) + DSC1/DSC2/DSC3 binds the complex of PKP3/PKP1/PKP2 + DSP + JUP.
- The complex of DSG4 group + DSC1/DSC2/DSC3 indirectly activates GJA1 and SCN3B group (SCN3B, SCN1B, SCN2B, SCN4B, SCN5A).
- The complex of PKP3/PKP1/PKP2 + DSP + JUP binds KRT10 group (KRT10, KRT19, KRT24, KRT25, KRT26, KRT28, KRT27, KRT18, KRT20, KRT23, KRT39, KRT40, KRT12, KRT16, KRT17, KRT9, KRT15, KRT34, KRT32, KRT35, KRT36, KRT82, KRT84, KRT73, KRT72, KRT71, KRT5, KRT75, KRT7, KRT80, KRT1, KRT77, KRT76, KRT3, KRT4, KRT79, KRT8, KRT78, DES, VIM, 103565053 [KRT1], 103565057 [KRT1], 103565501 [KRT1], 103565504 [KRT1], 103565505 [KRT1], 103565510 [KRT1], 103565511 [KRT1], 103565515 [KRT1], 103544621 [KRT2], 103545129 [KRT2], 103545848 [KRT2], 103546069 [KRT2], 103558867 [KRT2], 103558868 [KRT2], 103558869 [KRT2], 103558870 [KRT2], 103558873 [KRT2], 103558874 [KRT2], 103558884 [KRT2], 103558890 [KRT2], 103558891 [KRT2], 103558892 [KRT2], 103563695 [KRT2], 139083387 [KRT2], 139083599 [KRT2]).
- JUP inhibits CTNNB1.
- DCHS1/DCHS2/103553823 [DCHS1_2] binds FAT4/103550704 [FAT4]/103558457 [FAT4].
- FAT4/103550704 [FAT4]/103558457 [FAT4] binds AMOTL2/AMOTL1, the complex of MPDZ + PALS1 and ATN1/RERE.
- CELSR3/CELSR2/CELSR1 binds the complex of CELSR3/CELSR2/CELSR1 + VANGL1/VANGL2.
- FAT3/FAT1/FAT2 binds ATN1/RERE, ABI2 group (ABI2, NCKAP1, NCKAP1L, CYFIP2, BRK1, WASF1) and EVL/ENAH/VASP.
- VANGL1/VANGL2 activates PRICKLE1 group (PRICKLE1, PRICKLE2, PRICKLE4, PRICKLE3).
- WNT5B/WNT5A/WNT11 activates the complex of CELSR3/CELSR2/CELSR1 + FZD10 group.
- The complex of CELSR3/CELSR2/CELSR1 + FZD10 group activates the complex of DVL1/DVL3/DVL2 + ANKRD6.
- The complex of DVL1/DVL3/DVL2 + ANKRD6 activates DAAM2/DAAM1.
- The complex of DVL1/DVL3/DVL2 + ANKRD6 indirectly activates RAC1 group.
- DAAM2/DAAM1 dissociates from RHOA.
- RHOA indirectly activates MAPK8/MAPK10/MAPK9.
- RAC1 group indirectly activates MAPK8/MAPK10/MAPK9.

## Genes
- WNT2B (103541803): Wnt family member 2B [K00182]
- WNT2 (103550603): Wnt family member 2 [K00182]
- WNT3 (103552917): Wnt family member 3 [K00312]
- WNT3A (103565876): Wnt family member 3A [K00312]
- WNT4 (103558485): Wnt family member 4 [K00408]
- WNT5B (103543266): protein Wnt-5b-like [K00444]
- WNT5B (103555816): Wnt family member 5B [K00444]
- WNT5A (103565849): Wnt family member 5A [K00444]
- WNT6 (103567913): Wnt family member 6 [K00445]
- WNT7A (103556791): Wnt family member 7A [K00572]
- WNT7B (103558099): Wnt family member 7B [K00572]
- WNT8B (103562517): Wnt family member 8B [K00714]
- WNT8A (103563555): Wnt family member 8A [K00714]
- WNT9B (103554698): Wnt family member 9B [K01064]
- WNT9A (103565875): Wnt family member 9A [K01064]
- WNT10B (103552222): Wnt family member 10B [K01357]
- WNT10A (103567916): Wnt family member 10A [K01357]
- WNT11 (103548228): Wnt family member 11 [K01384]
- WNT16 (103564131): Wnt family member 16 [K01558]
- APC2 (103544756): adenomatous polyposis coli protein 2 isoform X1 [K02085]
- APC (103561228): APC, WNT signaling pathway regulator [K02085]
- CTNNB1 (103552888): catenin beta 1 [K02105]
- AXIN1 (103564115): axin 1 [K02157]
- FZD2 (103551209): frizzled class receptor 2 [K02235]
- FZD3 (103567492): frizzled class receptor 3 [K02329]
- DVL1 (103542807): dishevelled segment polarity protein 1 [K02353]
- DVL3 (103554749): dishevelled segment polarity protein 3 [K02353]
- DVL2 (103557742): dishevelled segment polarity protein 2 [K02353]
- FZD4 (103564599): frizzled class receptor 4 [K02354]
- FZD5 (103548916): frizzled class receptor 5 [K02375]
- FZD8 (139080555): frizzled-8 [K02375]
- FZD6 (103565119): frizzled class receptor 6 [K02376]
- FZD1 (103560190): frizzled class receptor 1 [K02432]
- FZD7 (103567476): frizzled class receptor 7 [K02432]
- NFKB1 (103556719): nuclear factor kappa [K02580]
- TCF7 (103543120): transcription factor 7 (T-cell specific, HMG-box) [K02620]
- HRAS (103567332): HRas proto-oncogene, GTPase [K02833]
- FZD10 (103548763): frizzled class receptor 10 [K02842]
- FZD9 (103566121): frizzled class receptor 9 [K02842]
- LRP6 (103546713): LDL receptor related protein 6 [K03068]
- LRP5 (103551283): LDL receptor related protein 5 [K03068]
- GSK3B (103547424): glycogen synthase kinase 3 beta [K03083; EC 2.7.11.26]
- WNT1 (103552200): Wnt family member 1 [K03209]
- EGFR (103560128): epidermal growth factor receptor [K04361; EC 2.7.10.1]
- FGFR1 (103560266): fibroblast growth factor receptor 1 [K04362; EC 2.7.10.1]
- PDGFRA (103552305): platelet derived growth factor receptor alpha [K04363; EC 2.7.10.1]
- RAF1 (103554541): Raf-1 proto-oncogene, serine/threonine kinase [K04366; EC 2.7.11.1]
- MAP2K1 (103549630): mitogen-activated protein kinase kinase 1 [K04368; EC 2.7.12.2]
- MAP2K2 (103543290): dual specificity mitogen-activated protein kinase kinase 2-like [K04369; EC 2.7.12.2]
- MAPK3 (103547261): mitogen-activated protein kinase 3 [K04371; EC 2.7.11.24]
- MAPK1 (103562408): mitogen-activated protein kinase 1 [K04371; EC 2.7.11.24]
- AXIN2 (103553492): axin 2 [K04385]
- 103552260: ras-related C3 botulinum toxin substrate 1-like [K04392]
- RAC1 (103555780): ras-related C3 botulinum toxin substrate 1 isoform X1 [K04392]
- CDC42 (103558482): cell division cycle 42 [K04393]
- STK3 (103555870): serine/threonine kinase 3 [K04412]
- TAOK2 (103547192): TAO kinase 2 [K04429; EC 2.7.11.1]
- TAOK1 (103554639): TAO kinase 1 [K04429; EC 2.7.11.1]
- TAOK3 (103559554): TAO kinase 3 [K04429; EC 2.7.11.1]
- MAP2K3 (103563092): mitogen-activated protein kinase kinase 3 [K04432; EC 2.7.12.2]
- MAPK8 (103549414): mitogen-activated protein kinase 8 [K04440; EC 2.7.11.24]
- MAPK10 (103553980): mitogen-activated protein kinase 10 [K04440; EC 2.7.11.24]
- MAPK9 (103567629): mitogen-activated protein kinase 9 [K04440; EC 2.7.11.24]
- MAPK12 (103559485): mitogen-activated protein kinase 12 [K04441; EC 2.7.11.24]
- MAPK11 (103559491): mitogen-activated protein kinase 11 [K04441; EC 2.7.11.24]
- MAPK13 (103563198): mitogen-activated protein kinase 13 [K04441; EC 2.7.11.24]
- MAPK14 (103565534): mitogen-activated protein kinase 14 [K04441; EC 2.7.11.24]
- CHUK (103567228): conserved helix-loop-helix ubiquitous kinase [K04467; EC 2.7.11.10]
- TCF7L1 (103548276): transcription factor 7 like 1 [K04490]
- TCF7L2 (103564289): transcription factor 7 like 2 [K04491]
- LEF1 (103557035): lymphoid enhancer binding factor 1 [K04492]
- CREBBP (103553025): CREB binding protein [K04498; EC 2.3.1.48]
- EP300 (103556116): E1A binding protein p300 [K04498; EC 2.3.1.48]
- PSEN1 (103567122): presenilin 1 [K04505; EC 3.4.23.-]
- VANGL1 (103547750): VANGL planar cell polarity protein 1 [K04510]
- VANGL2 (103551150): VANGL planar cell polarity protein 2 [K04510]
- PRICKLE1 (103547484): prickle planar cell polarity protein 1 [K04511]
- PRICKLE2 (103559119): prickle planar cell polarity protein 2 [K04511]
- PRICKLE4 (103563498): prickle planar cell polarity protein 4 [K04511]
- PRICKLE3 (139081082): prickle planar cell polarity protein 3 isoform X1 [K04511]
- DAAM2 (103541402): dishevelled associated activator of morphogenesis 2 [K04512]
- DAAM1 (103560589): dishevelled associated activator of morphogenesis 1 [K04512]
- RHOA (103553409): ras homolog family member [K04513]
- ROCK1 (103552805): Rho associated coiled-coil containing protein kinase 1 [K04514; EC 2.7.11.39]
- PSEN2 (103558515): presenilin-2-like [K04522; EC 3.4.23.-]
- CELSR1 (103560119): cadherin EGF LAG seven-pass G-type receptor 1 [K04600]
- CELSR2 (103553063): cadherin EGF LAG seven-pass G-type receptor 2 [K04601]
- CELSR3 (103556018): cadherin EGF LAG seven-pass G-type receptor 3 [K04602]
- NFKBIA (103546400): NFKB inhibitor alpha [K04734]
- RELA (103543692): RELA proto-oncogene, NF-kB subunit [K04735]
- SCN5A (103561075): voltage-gated sodium channel type V alpha [K04838]
- SCN1B (103547717): voltage-gated sodium channel type I beta [K04845]
- SCN2B (103546681): voltage-gated sodium channel type II beta [K04846]
- SCN3B (103549945): voltage-gated sodium channel type III beta [K04847]
- SCN4B (103546680): voltage-gated sodium channel type IV beta [K04848]
- ERBB2 (103550160): erb-b2 receptor tyrosine kinase 2 [K05083; EC 2.7.10.1]
- IGF1R (103559577): insulin like growth factor 1 receptor [K05087; EC 2.7.10.1]
- PDGFRB (103549125): platelet derived growth factor receptor beta [K05089; EC 2.7.10.1]
- FLT4 (103566205): fms related tyrosine kinase 4 [K05097; EC 2.7.10.1]
- KDR (103554974): kinase insert domain receptor [K05098; EC 2.7.10.1]
- MET (103562070): MET proto-oncogene, receptor tyrosine kinase [K05099; EC 2.7.10.1]
- RYK (103546370): receptor-like tyrosine kinase [K05128; EC 2.7.10.1]
- GABRA6 (103549065): gamma-aminobutyric acid type [K05175]
- GABRA4 (103551833): gamma-aminobutyric acid type [K05175]
- GABRA1 (103557019): gamma-aminobutyric acid type [K05175]
- GABRA2 (103558116): gamma-aminobutyric acid type [K05175]
- GABRA5 (103564242): gamma-aminobutyric acid type [K05175]
- GABRB2 (103549066): gamma-aminobutyric acid type [K05181]
- GABRB1 (103551832): gamma-aminobutyric acid type [K05181]
- GABRB3 (103563988): gamma-aminobutyric acid type [K05181]
- GABRD (103539982): gamma-aminobutyric acid type [K05184]
- GABRE (103543435): gamma-aminobutyric acid type [K05185]
- GABRG3 (103543553): gamma-aminobutyric acid receptor subunit gamma [K05186]
- GABRG2 (103557021): gamma-aminobutyric acid type [K05186]
- GABRG1 (103558118): gamma-aminobutyric acid type [K05186]
- GABRP (103563258): gamma-aminobutyric acid type [K05189]
- GABRR3 (103543831): gamma-aminobutyric acid receptor subunit rho-3-like [K05190]
- GABRR1 (103567574): gamma-aminobutyric acid type [K05190]
- GABRR2 (103567575): gamma-aminobutyric acid type [K05190]
- GABRQ (103563105): gamma-aminobutyric acid type [K05192]
- ATN1 (103547025): atrophin-1 (dentatorubral-pallidoluysian atrophy protein) [K05626]
- RERE (103555051): arginine-glutamic acid dipeptide repeats protein [K05628]
- CDH1 (103549722): cadherin 1 [K05689]
- CTNND1 (103558220): catenin delta 1 [K05690]
- CTNNA1 (103551345): catenin alpha 1 [K05691]
- CTNNA3 (103552233): catenin alpha-3 [K05691]
- CTNNA2 (103553452): catenin alpha 2 [K05691]
- ACTB (103547895): actin, cytoplasmic 1 [K05692]
- ACTG1 (103551082): actin gamma 1 [K05692]
- 139074315: LOW QUALITY PROTEIN: actin, cytoplasmic 2-like [K05692]
- ACTN4 (103540812): alpha-actinin-4 isoform X1 [K05699]
- ACTN1 (103547163): alpha-actinin-1 isoform X1 [K05699]
- VCL (103549474): vinculin isoform X1 [K05700]
- TJP1 (103559371): tight junction protein 1 [K05701]
- AFDN (103547082): afadin, adherens junction formation factor [K05702]
- PTK2 (103561848): protein tyrosine kinase 2 [K05725; EC 2.7.10.2]
- VAV1 (103540380): vav guanine nucleotide exchange factor 1 [K05730]
- VAV3 (103550104): vav guanine nucleotide exchange factor 3 [K05730]
- VAV2 (103564042): vav guanine nucleotide exchange factor 2 [K05730]
- ARHGAP35 (103560716): rho GTPase-activating protein 35 [K05732]
- ENAH (103556271): enabled homolog (Drosophila) [K05746]
- CYFIP2 (103547651): cytoplasmic FMR1-interacting protein 2 isoform X3 [K05749]
- NCKAP1 (103553219): nck-associated protein 1 isoform X1 [K05750]
- NCKAP1L (103563244): nck-associated protein 1-like [K05750]
- ABI2 (103549223): abl interactor 2 isoform X1 [K05751]
- BRK1 (103561460): protein BRICK1 [K05752]
- WASF1 (103551718): actin-binding protein WASF1 isoform X1 [K05753]
- ARPC5 (103552052): actin-related protein 2/3 complex subunit 5 [K05754]
- ARPC5L (103556334): actin-related protein 2/3 complex subunit 5-like protein [K05754]
- ARPC4 (103566630): actin-related protein 2/3 complex subunit 4 [K05755]
- ARPC3 (103541523): actin-related protein 2/3 complex subunit 3 [K05756]
- ARPC1A (103548324): actin-related protein 2/3 complex subunit 1A [K05757]
- ARPC1B (103548326): actin-related protein 2/3 complex subunit 1B isoform X1 [K05757]
- ARPC2 (103564147): actin-related protein 2/3 complex subunit 2 isoform X1 [K05758]
- PTK2B (103550428): protein tyrosine kinase 2 beta [K05871; EC 2.7.10.2]
- PALS1 (103562305): membrane palmitoylated protein 5 [K06091]
- MPDZ (103567326): multiple PDZ domain protein [K06095]
- AMOTL2 (103546379): angiomotin like [K06104]
- AMOTL1 (103546863): angiomotin like [K06104]
- PSENEN (103566083): presenilin enhancer gamma-secretase subunit [K06170]
- NCSTN (103551132): nicastrin [K06171]
- APH1A (103547620): aph-1 homolog A, gamma-secretase subunit [K06172]
- APH1B (103556712): aph-1 homolog B, gamma-secretase subunit [K06172]
- PPP1CC (103541647): protein phosphatase 1 catalytic subunit gamma [K06269; EC 3.1.3.16]
- PPP1CB (103549472): protein phosphatase 1 catalytic subunit beta [K06269; EC 3.1.3.16]
- PPP1CA (103560150): protein phosphatase 1 catalytic subunit alpha [K06269; EC 3.1.3.16]
- VASP (103566352): vasodilator-stimulated phosphoprotein [K06274]
- CDH5 (103542630): cadherin 5 [K06533]
- YWHAE (103547532): tyrosine 3-monooxygenase/tryptophan 5-monooxygenase activation protein epsilon [K06630]
- MOB1A (103559867): MOB kinase activator 1A [K06685]
- MOB1B (103560856): MOB kinase activator 1B [K06685]
- ADAM10 (103552041): disintegrin and metalloproteinase domain-containing protein 10 isoform X1 [K06704; EC 3.4.24.81]
- CDH2 (103561794): cadherin 2 [K06736]
- CDH3 (103549719): cadherin 3 [K06796]
- CDH4 (103550980): cadherin 4 [K06797]
- CDH7 (103548877): cadherin 7, type 2 [K06799]
- CDH8 (103547915): cadherin 8, type 2 [K06800]
- CDH10 (103562392): cadherin 10, type 2, T2-cadherin [K06802]
- CDH11 (103552762): cadherin 11, type 2, OB-cadherin [K06803]
- CDH12 (103557264): cadherin 12, type 2, N-cadherin 2 [K06804]
- CDH18 (103564818): cadherin 18, type 2 [K06805]
- CDH19 (103555675): cadherin 19, type 2 [K06806]
- CDH20 (103559668): cadherin 20, type 2 [K06807]
- CDH15 (103544776): cadherin 15 [K06809]
- CDH16 (103542165): cadherin 16, KSP-cadherin [K06810]
- CDH17 (103563379): cadherin 17, LI cadherin [K06811]
- CDH22 (103551939): cadherin 22 [K06812]
- 103549411: cadherin 23 [K06813]
- IKBKB (103562903): inhibitor of nuclear factor kappa [K07209; EC 2.7.11.10]
- IKBKG (103543979): NF-kappa-B essential modulator-like [K07210]
- GJA1 (103556512): gap junction protein alpha 1 [K07372]
- DSG1 (103540342): desmoglein 1 [K07596]
- DSG2 (103561397): desmoglein 2 [K07597]
- DSG3 (103561395): desmoglein 3 [K07598]
- DSG4 (103540341): desmoglein 4 [K07599]
- DSC1 (103540026): desmocollin 1 [K07600]
- DSC2 (103540025): desmocollin-2-like [K07601]
- DSC3 (103540958): desmocollin 3 [K07602]
- KRT10 (103544607): keratin 10 [K07604]
- KRT19 (103546161): keratin, type I cytoskeletal 19 [K07604]
- KRT24 (103550186): keratin 24 [K07604]
- KRT25 (103550187): keratin 25 [K07604]
- KRT26 (103550189): keratin 26 [K07604]
- KRT28 (103550190): keratin 28 [K07604]
- KRT27 (103550191): keratin 27 [K07604]
- KRT18 (103563681): keratin 18 [K07604]
- KRT20 (103564072): keratin 20 [K07604]
- KRT23 (103564074): keratin 23 [K07604]
- KRT39 (103564075): keratin 39 [K07604]
- KRT40 (103564076): keratin 40 [K07604]
- KRT12 (103564083): keratin 12 [K07604]
- 103565053: keratin, type I cytoskeletal 14 [K07604]
- KRT16 (103565054): keratin 16 [K07604]
- KRT17 (103565056): keratin 17 [K07604]
- 103565057: keratin, type I cytoskeletal 42-like [K07604]
- KRT9 (103565058): keratin 9 [K07604]
- 103565501: keratin, type I cytoskeletal 13 [K07604]
- KRT15 (103565502): keratin, type I cytoskeletal 15 [K07604]
- KRT34 (103565503): keratin 34 [K07604]
- 103565504: keratin, type I cuticular Ha7-like [K07604]
- 103565505: keratin, type I cuticular Ha8-like [K07604]
- KRT32 (103565506): keratin 32 [K07604]
- KRT35 (103565508): keratin 35 [K07604]
- KRT36 (103565509): keratin 36 [K07604]
- 103565510: keratin, type I cuticular Ha3-I-like [K07604]
- 103565511: keratin, type I cuticular Ha3-I [K07604]
- 103565515: keratin, type I cuticular Ha1-like [K07604]
- 103544621: keratin, type II cytoskeletal 2 epidermal-like isoform X1 [K07605]
- 103545129: keratin, type II cytoskeletal 6A-like [K07605]
- 103545848: keratin, type II cytoskeletal 6A [K07605]
- 103546069: keratin, type II cuticular Hb1 [K07605]
- KRT82 (103558865): keratin 82 [K07605]
- KRT84 (103558866): keratin 84 [K07605]
- 103558867: keratin, type II cuticular Hb5 [K07605]
- 103558868: keratin, type II cuticular Hb5-like [K07605]
- 103558869: keratin, type II microfibrillar, component 7C-like [K07605]
- 103558870: keratin, type II cuticular Hb6-like [K07605]
- 103558873: keratin, type II cuticular Hb6-like [K07605]
- 103558874: keratin, type II cytoskeletal 2 epidermal-like [K07605]
- KRT73 (103558876): keratin 73 [K07605]
- KRT72 (103558878): keratin 72 [K07605]
- KRT71 (103558879): keratin 71 [K07605]
- KRT5 (103558881): keratin 5 [K07605]
- KRT75 (103558883): keratin, type II cytoskeletal 75-like [K07605]
- 103558884: keratin, type II cytoskeletal 5-like [K07605]
- KRT7 (103558889): keratin 7 [K07605]
- 103558890: keratin, type II microfibrillar, component 7C-like [K07605]
- 103558891: keratin, type II cytoskeletal 74-like [K07605]
- 103558892: keratin, type II cytoskeletal 2 epidermal-like [K07605]
- KRT80 (103561294): keratin 80 [K07605]
- KRT1 (103563683): keratin 1 [K07605]
- KRT77 (103563684): keratin 77 [K07605]
- KRT76 (103563685): keratin 76 [K07605]
- KRT3 (103563686): keratin 3 [K07605]
- KRT4 (103563688): keratin 4 [K07605]
- KRT79 (103563690): keratin 79 [K07605]
- KRT8 (103563692): keratin 8 [K07605]
- KRT78 (103563693): keratin 78 [K07605]
- 103563695: keratin, type II cytoskeletal 3-like [K07605]
- 139083387: keratin, type II cytoskeletal 6A-like [K07605]
- 139083599: keratin, type II cytoskeletal 2 epidermal-like [K07605]
- VIM (103544024): vimentin [K07606]
- DES (103557453): desmin [K07610]
- KRAS (103546629): KRAS proto-oncogene, GTPase [K07827]
- 139085032: GTPase KRas [K07827]
- NRAS (103552675): neuroblastoma RAS viral oncogene homolog [K07828]
- RRAS (139085512): ras-related protein R-Ras [K07829]
- RRAS2 (103567387): related RAS viral (r-ras) oncogene homolog 2 [K07830]
- MRAS (103550584): muscle RAS oncogene homolog [K07831]
- RAC2 (103564464): ras-related C3 botulinum toxin substrate 2 (rho family, small GTP binding protein Rac2) [K07860]
- RAC3 (103551104): ras-related C3 botulinum toxin substrate 3 (rho family, small GTP binding protein Rac3) [K07861]
- LATS2 (103543646): serine/threonine-protein kinase LATS2-like [K08791; EC 2.7.11.1]
- LATS1 (103548728): large tumor suppressor kinase 1 [K08791; EC 2.7.11.1]
- CSNK1A1 (103556289): casein kinase 1 alpha 1 [K08957; EC 2.7.11.1]
- TEAD1 (103551995): TEA domain transcription factor 1 [K09448]
- TEAD3 (103552594): TEA domain transcription factor 3 [K09448]
- TEAD2 (103553297): TEA domain transcription factor 2 [K09448]
- TEAD4 (103561218): TEA domain transcription factor 4 [K09448]
- JUP (103550381): junction plakoglobin [K10056]
- MYO1F (103543658): myosin IF [K10356]
- MYO1C (103547530): myosin IC [K10356]
- MYO1H (103551418): myosin IH [K10356]
- MYO1B (103552828): myosin IB [K10356]
- MYO1E (103555307): myosin IE [K10356]
- MYO1G (103555923): myosin IG [K10356]
- MYO1D (103562130): unconventional myosin-Id [K10356]
- MYO1A (103564682): myosin IA [K10356]
- MYO7A (103563845): myosin VIIA [K10359]
- FMN1 (103551689): formin 1 [K10367]
- DSP (103549294): desmoplakin [K10381]
- PKP1 (103540442): plakophilin 1 [K10387]
- PKP2 (103552056): plakophilin 2 [K12642]
- ERBIN (103564469): erbb2-interacting protein [K12796]
- PPP1R1B (103550158): protein phosphatase 1 regulatory inhibitor subunit 1B [K15494]
- YWHAQ (103549307): tyrosine 3-monooxygenase/tryptophan 5-monooxygenase activation protein theta [K16197]
- YWHAZ (103555225): tyrosine 3-monooxygenase/tryptophan 5-monooxygenase activation protein zeta [K16197]
- YWHAB (103557218): tyrosine 3-monooxygenase/tryptophan 5-monooxygenase activation protein beta [K16197]
- YWHAG (103560975): tyrosine 3-monooxygenase/tryptophan 5-monooxygenase activation protein gamma [K16198]
- YWHAH (103567402): tyrosine 3-monooxygenase/tryptophan 5-monooxygenase activation protein eta [K16198]
- PCDHB5 (103550678): protocadherin beta-5 [K16494]
- 103550682: protocadherin beta-15 isoform X1 [K16494]
- PCDHGB7 (103550703): protocadherin gamma subfamily B [K16496]
- PCDH20 (103542002): protocadherin delta 1 [K16498]
- PCDH1 (103550706): protocadherin delta 1 [K16498]
- PCDH9 (103555203): protocadherin delta 1 [K16498]
- PCDH7 (103557728): protocadherin delta 1 [K16498]
- PCDH11X (103564322): protocadherin delta 1 [K16498]
- 103544028: protocadherin 12/17/18, delta 2 [K16499]
- PCDH12 (103550697): protocadherin 12/17/18, delta 2 [K16499]
- PCDH10 (103551370): protocadherin 12/17/18, delta 2 [K16499]
- PCDH18 (103555873): protocadherin 12/17/18, delta 2 [K16499]
- PCDH19 (103557168): protocadherin 12/17/18, delta 2 [K16499, K28837]
- PCDH17 (103565146): protocadherin 12/17/18, delta 2 [K16499]
- FAT3 (103548035): FAT atypical cadherin 3 [K16506]
- FAT1 (103549959): FAT atypical cadherin 1 [K16506]
- FAT2 (103553363): FAT atypical cadherin 2 [K16506]
- DCHS1 (103553537): dachsous cadherin-related 1 [K16507]
- DCHS2 (103553740): protocadherin-23-like [K16507]
- 103553823: protocadherin-16-like [K16507]
- 103550704: protocadherin gamma-C4 [K16669]
- 103558457: protocadherin Fat 4-like [K16669]
- FAT4 (103559938): FAT atypical cadherin 4 [K16669]
- WTIP (103547697): Wilms tumor 1 interacting protein [K16682]
- LIMD1 (103555063): LIM domain-containing protein 1-like [K16682]
- AJUBA (103556733): ajuba LIM protein [K16682]
- 103562970: LIM domain-containing protein 1-like [K16682]
- NF2 (103548095): neurofibromin 2 [K16684]
- WWC1 (103541812): WW and C2 domain containing 1 [K16685]
- SAV1 (103559181): salvador family WW domain containing protein 1 [K16686]
- YAP1 (103552623): Yes associated protein 1 [K16687]
- WWTR1 (103555181): WW domain containing transcription regulator 1 [K16820]
- ACTR2 (103560803): actin-related protein 2 isoform X3 [K17260]
- ROCK2 (103557393): Rho associated coiled-coil containing protein kinase 2 [K17388; EC 2.7.11.39]
- ACTR3B (103541825): actin-related protein 3B isoform X8 [K18584]
- ACTR3 (103561014): actin-related protein 3 [K18584]
- SHOC2 (103564739): SHOC2, leucine rich repeat scaffold protein [K19613]
- ANKRD6 (103562856): ankyrin repeat domain-containing protein 6 [K21435]
- USH1C (103540960): harmonin [K21877]
- USH1G (103546561): Usher syndrome type-1G protein [K21878]
- TMC2 (103541047): transmembrane channel like 2 [K21988]
- TMC7 (103541868): transmembrane channel like 7 [K21988]
- TMC1 (103546751): transmembrane channel like 1 [K21988]
- TMC3 (103552976): transmembrane channel like 3 [K21988]
- TMC6 (103554043): transmembrane channel like 6 [K21988]
- TMC8 (103554056): transmembrane channel like 8 [K21988]
- TMC4 (103556209): voltage-gated chloride channel TMC4 [K21988]
- TMC5 (103563939): transmembrane channel like 5 [K21988]
- CDH26 (103555206): cadherin 26 [K22658]
- LIMA1 (103545977): LIM domain and actin-binding protein 1 [K23026]
- EVL (103564050): Enah/Vasp-like [K23487]
- CTNND2 (103558433): catenin delta-2 [K23491]
- CIB2 (103559295): calcium and integrin-binding protein 2 [K23837]
- LHFPL3 (103541328): lipoma HMGIC fusion partner-like 3 protein [K23893]
- LHFPL1 (103542077): lipoma HMGIC fusion partner-like 1 [K23893]
- LHFPL2 (103548661): lipoma HMGIC fusion partner-like 2 [K23893]
- LHFPL4 (103559009): lipoma HMGIC fusion partner-like 4 [K23893]
- LHFPL6 (103563491): lipoma HMGIC fusion partner [K23893]
- LHFPL5 (103567488): lipoma HMGIC fusion partner-like 5 [K23893]
- TMIE (103551051): transmembrane inner ear [K23907]
- PKP3 (103561335): plakophilin 3 [K28841]

This pathway is Cadherin signaling - Equus przewalskii (Przewalski's horse).
KEGG pathway epz04519
